# Amino acid metabolism > biosynthesis > glutamate family > glutamate-derived amino acids > arginine > argininosuccinate lyase

Organism: Solanum lycopersicum
Source: MapMan bin assignment (PLAZA 5.0)

Genes assigned to this bin (1):
- Solyc04g076320.4

Identifier: 4.1.1.1.2.4
Parent bin: Amino acid metabolism > biosynthesis > glutamate family > glutamate-derived amino acids > arginine
